Pectin degradation in Chimaeribacter arupi

Class: Glycan metabolism. Proteins placed by automatic annotation (unreviewed entries).

Sub-pathway: 2-dehydro-3-deoxy-D-gluconate from pectin
Step 4 of 5: 5-dehydro-4-deoxy-D-glucuronate isomerase (EC 5.3.1.17). Genes: kduI (CYR34_01195, A0A2N5ET42)
  5-dehydro-4-deoxy-D-glucuronate = 3-deoxy-D-glycero-2,5-hexodiulosonate [RHEA:23896]
